1,6-anhydro-N-acetylmuramate degradation in Sulfuricaulis limicola

Class: Amino-sugar metabolism. Proteins placed by automatic annotation (unreviewed entries).

Member: anhydro-N-acetylmuramic acid kinase (EC 2.7.1.170). Genes: anmK (SCL_2344, A0A1B4XII8)
  1,6-anhydro-N-acetyl-beta-muramate + ATP + H2O = N-acetyl-D-muramate 6-phosphate + ADP + H(+) [RHEA:24952]
